L-valine biosynthesis in Erythrobacter litoralis

Class: Amino-acid biosynthesis. Proteins placed by automatic annotation (unreviewed entries).

Sub-pathway: L-valine from pyruvate
Step 1 of 4: acetolactate synthase (EC 2.2.1.6). Genes: EH32_07045 (A0A074MZM4), EH32_07050 (A0A074N1P6)
  2 pyruvate + H(+) = (2S)-2-acetolactate + CO2 [RHEA:25249]
Step 2 of 4: ketol-acid reductoisomerase (NADP(+)) (EC 1.1.1.86); ketol-acid reductoisomerase [NAD(P)(+)] (EC 1.1.1.383). Genes: ilvC (EH32_07040, A0A074N3T8)
  (2R)-2,3-dihydroxy-3-methylbutanoate + NADP(+) = (2S)-2-acetolactate + NADPH + H(+) [RHEA:22068]
  (2R,3R)-2,3-dihydroxy-3-methylpentanoate + NADP(+) = (S)-2-ethyl-2-hydroxy-3-oxobutanoate + NADPH + H(+) [RHEA:13493]
Step 3 of 4: dihydroxy-acid dehydratase (EC 4.2.1.9). Genes: ilvD (EH32_14520, A0A074MCD4)
  (2R,3R)-2,3-dihydroxy-3-methylpentanoate = (S)-3-methyl-2-oxopentanoate + H2O [RHEA:27694]
  (2R)-2,3-dihydroxy-3-methylbutanoate = 3-methyl-2-oxobutanoate + H2O [RHEA:24809]
Step 4 of 4: branched-chain-amino-acid transaminase (EC 2.6.1.42). Genes: EH32_15795 (A0A074MLI4)
  L-leucine + 2-oxoglutarate = 4-methyl-2-oxopentanoate + L-glutamate [RHEA:18321]
  L-valine + 2-oxoglutarate = 3-methyl-2-oxobutanoate + L-glutamate [RHEA:24813]
  L-isoleucine + 2-oxoglutarate = (S)-3-methyl-2-oxopentanoate + L-glutamate [RHEA:24801]
